Cofactor and Prosthetic Group Biosynthesis in synthetic bacterium JCVI-Syn3A
Subsystem of mmsyn_V5_bmb_sw_exnh3_17 (SystemsBioinformatics/ecmtool), a genome-scale metabolic model of synthetic bacterium JCVI-Syn3A. It holds 4 reactions and 3 genes.
The model file names no subsystems; reactions are grouped by the subsystem or pathway that their identifiers have in BiGG, VMH, KEGG or MetaCyc, so a group may be only a fragment of its pathway.

1. Glutamyl-tRNA synthetase (GLUTRS), EC 6.1.1, 6.1.1.17, 6.1.1.24
   ATP + L-Glutamate + tRNA(Glu) → AMP + L-Glutamyl-tRNA(Glu) + Diphosphate  (cytosol)
   Genes: MMSYN1_0126

2. NAD kinase (NADK), EC 2.7.1.23
   ATP + NAD+ → ADP + H+ + NADP+  (cytosol)
   Genes: MMSYN1_0259

3. Riboflavin kinase (RBFK), EC 2.7.1.26
   ATP + Riboflavin → ADP + FMN + H+  (cytosol)
   Genes: MMSYN1_0291

4. FMN adenylyltransferase (FMNAT), EC 2.7.7.2
   ATP + FMN + H+ → FAD + Diphosphate  (cytosol)
   Genes: MMSYN1_0291

Genes: MMSYN1_0126, MMSYN1_0259, MMSYN1_0291